S-adenosyl-L-methionine biosynthesis in Prevotella denticola CRIS 18C-A

Class: Amino-acid biosynthesis. Proteins placed by automatic annotation (unreviewed entries).

Sub-pathway: S-adenosyl-L-methionine from L-methionine
Step 1 of 1: methionine adenosyltransferase (EC 2.5.1.6). Genes: metK (HMPREF9303_0522, F0HA34)
  L-methionine + ATP + H2O = S-adenosyl-L-methionine + phosphate + diphosphate [RHEA:21080]
